# Carbon fixation pathways in prokaryotes - Sulfolobus sp. E11-6
KEGG pathway sulo00720
Organism: Sulfolobus sp. E11-6 (Prokaryotes > Archaea > Thermoproteota > Sulfolobus)
The steps and any description are KEGG's general ones. This genome's genes are matched to them by orthology.
Class: Metabolism > Energy metabolism

Carbon fixation is an important pathway for autotrophs living in various environments. Plants and cyanobacteria fix CO2 as organic compounds using solar energy mainly by the reductive pentose phosphate cycle (also called Calvin cycle, Calvin-Benson cycle, or Calvin-Benson-Bassham cycle). There are, at least, five additional carbon fixation pathways known to exist in autotrophic bacteria and archaea, which differ in reducing compounds, energy source, and oxygen sensitivity of enzymes. (i) The reductive citric acid cycle (Arnon-Buchanan cycle) is found in microaerophiles and anaerobes, such as green sulfur bacteria. In one complete turn of this cycle, four molecules of CO2 are fixed by the enzymes that are sensitive to oxygen, resulting in the production of one molecule of oxaloacetate, which is itself an intermediate of the cycle. (ii) The reductive acetyl-CoA pathway (Wood-Ljungdahl pathway) is found in strictly anaerobic bacteria and archaea (Proteobacteria, Planctomycetes, Spirochaetes, and Euryarchaeota), some of which are methane-forming. A bifunctional enzyme, carbon monoxide dehydrogenase/acetyl-CoA synthase, catalyzes the reactions from CO2 to CO and from CO2 to a methyl group, and then to generate acetyl-CoA. (iii) The 3-hydroxypropionate bicycle is found in some green non-sulphur bacteria of the family Chloroflexaceae. In one complete turn of this bicycle, three molecules of bicarbonate are converted into one molecule of pyruvate. In addition, this bicycle provides the secondary benefit of useful intermediates for biosynthesis: acetyl-CoA, glyoxylate, and succinyl-CoA. (iv) The hydroxypropionate-hydroxybutyrate cycle is found in aerobic Crenarchaeota, Acidianus, Metallosphaera, and Sulfolobales. Some of the intermediates and the carboxylation reactions are the same as in the 3-hydroxypropionate bicycle. One complete turn of this cycle generates two molecules of acetyl-CoA, one of which is reutilized in the the cycle and the other is removed for cell material biosynthesis. (v) The dicarboxylate-hydroxybutyrate cycle was named after its intermediates: succinate (a kind of dicarboxylate) and hydroxybutyrate. This cycle has been found only in Ignicoccus hospitals, a strictly anaerobic hyperthermophilic archaea. Recent genome study suggests that this cycle may exist in Desulfurococcales (to which Ignicoccus belongs) and Thermoproteales (a taxon close to the origin of archaea). The first half of the cycle, from acetyl-CoA to succinate-CoA, corresponds to the reductive citric acid cycle and the latter half of the cycle, from succinate-CoA to two molecules of acetyl-CoA, corresponds to the hydroxypropionate-hydroxybutyrate cycle.

Hydroxypropionate-hydroxybutylate cycle (module M00375, complete in this genome):
(1) Acetyl-CoA => Malonyl-CoA. ATP + Acetyl-CoA + HCO3- <=> ADP + Orthophosphate + Malonyl-CoA (R00742, EC 6.4.1.2). Catalysed by acetyl-CoA/propionyl-CoA carboxylase: GFS33_08405; acetyl-CoA/propionyl-CoA carboxylase: GFS33_08415; biotin carboxyl carrier protein: GFS33_08410.
(2) Malonyl-CoA => 3-Oxopropanoate. 3-Oxopropanoate + CoA + NADP+ <=> Malonyl-CoA + NADPH + H+ (R00740, EC 1.2.1.75). Catalysed by malonyl-CoA/succinyl-CoA reductase (NADPH): asd (GFS33_06710).
(3) 3-Oxopropanoate => 3-Hydroxypropanoate. 3-Hydroxypropanoate + NADP+ <=> 3-Oxopropanoate + NADPH + H+ (R09289, EC 1.1.1.298). Catalysed by 3-hydroxypropionate dehydrogenase (NADP+): GFS33_00290.
(4) 3-Hydroxypropanoate => 3-Hydroxypropionyl-CoA. 3-Hydroxypropionyl-CoA + Diphosphate + AMP <=> 3-Hydroxypropanoate + CoA + ATP (R09286, EC 6.2.1.36). Catalysed by 3-hydroxypropionyl-coenzyme A synthetase: acs (GFS33_03560).
(5) 3-Hydroxypropionyl-CoA => Propenoyl-CoA. 3-Hydroxypropionyl-CoA <=> Propenoyl-CoA + H2O (R03045, EC 4.2.1.116). Catalysed by 3-hydroxypropionyl-coenzyme A dehydratase: GFS33_00250, GFS33_04315.
(6) Propenoyl-CoA => Propanoyl-CoA. Propanoyl-CoA + NADP+ <=> Propenoyl-CoA + NADPH + H+ (R00919, EC 1.3.1.84). Catalysed by acryloyl-coenzyme A reductase: GFS33_13105, GFS33_08240.
(7) Propanoyl-CoA => (S)-Methylmalonyl-CoA. ATP + Propanoyl-CoA + HCO3- <=> ADP + Orthophosphate + (S)-Methylmalonyl-CoA (R01859, EC 6.4.1.3). Catalysed by acetyl-CoA/propionyl-CoA carboxylase: GFS33_08405; acetyl-CoA/propionyl-CoA carboxylase: GFS33_08415; biotin carboxyl carrier protein: GFS33_08410.
(8) (S)-Methylmalonyl-CoA => (R)-Methylmalonyl-CoA. (R)-Methylmalonyl-CoA <=> (S)-Methylmalonyl-CoA (R02765, EC 5.1.99.1). Catalysed by methylmalonyl-CoA/ethylmalonyl-CoA epimerase: mce (GFS33_08600).
(9) (R)-Methylmalonyl-CoA <=> Succinyl-CoA (R00833, EC 5.4.99.2). Catalysed by methylmalonyl-CoA mutase, N-terminal domain: GFS33_08605; methylmalonyl-CoA mutase, C-terminal domain: GFS33_09300.
(10) Succinyl-CoA => Succinate semialdehyde. Succinyl-CoA + NADPH + H+ <=> Succinate semialdehyde + NADP+ + CoA (R09280, EC 1.2.1.76). Catalysed by malonyl-CoA/succinyl-CoA reductase (NADPH): asd; succinyl-CoA reductase: GFS33_10785.
(11) Succinate semialdehyde => 4-Hydroxybutanoic acid. 4-Hydroxybutanoic acid + NADP+ <=> Succinate semialdehyde + H+ + NADPH (R09281, EC 1.1.1.-). Catalysed by succinate semialdehyde reductase (NADPH): GFS33_01010.
(12) 4-Hydroxybutanoic acid => 4-Hydroxybutyryl-CoA. 4-Hydroxybutanoic acid + ATP + CoA <=> 4-Hydroxybutyryl-CoA + AMP + Diphosphate (R09279, EC 6.2.1.40). Catalysed by 4-hydroxybutyrate---CoA ligase (AMP-forming): GFS33_10670.
(13) 4-Hydroxybutyryl-CoA => Crotonoyl-CoA. 4-Hydroxybutyryl-CoA <=> Crotonoyl-CoA + H2O (R10782, EC 4.2.1.120). Catalysed by 4-hydroxybutyryl-CoA dehydratase / vinylacetyl-CoA-Delta-isomerase: GFS33_05550, GFS33_08205.
(14) Crotonoyl-CoA => (S)-3-Hydroxybutanoyl-CoA. (S)-3-Hydroxybutanoyl-CoA <=> Crotonoyl-CoA + H2O (R03026, EC 4.2.1.17). Catalysed by enoyl-CoA hydratase / 3-hydroxyacyl-CoA dehydrogenase: GFS33_08160, GFS33_04560, GFS33_04970.
(15) (S)-3-Hydroxybutanoyl-CoA => Acetoacetyl-CoA. (S)-3-Hydroxybutanoyl-CoA + NAD+ <=> Acetoacetyl-CoA + NADH + H+ (R01975, EC 1.1.1.35). Catalysed by enoyl-CoA hydratase / 3-hydroxyacyl-CoA dehydrogenase: GFS33_08160, GFS33_04560, GFS33_04970.
(16) Acetoacetyl-CoA => Acetyl-CoA. 2 Acetyl-CoA <=> CoA + Acetoacetyl-CoA (R00238, EC 2.3.1.9). Catalysed by acetyl-CoA C-acetyltransferase: GFS33_04960, GFS33_06135, GFS33_08810, GFS33_09710, GFS33_11245, GFS33_11250, GFS33_00785.

Dicarboxylate-hydroxybutyrate cycle (module M00374, partly present):
(1) Acetyl-CoA => Pyruvate. 2 Reduced ferredoxin + Acetyl-CoA + CO2 + 2 H+ <=> 2 Oxidized ferredoxin + Pyruvate + CoA (R01196, EC 1.2.7.1, 1.2.7.11). Catalysed by pyruvate ferredoxin oxidoreductase alpha subunit: GFS33_05455, GFS33_07960; pyruvate ferredoxin oxidoreductase beta subunit: GFS33_05460, GFS33_07810, GFS33_07965; pyruvate ferredoxin oxidoreductase delta subunit: GFS33_05450, GFS33_07800, GFS33_07955; pyruvate ferredoxin oxidoreductase gamma subunit: GFS33_05445, GFS33_07795; 2-oxoglutarate/2-oxoacid ferredoxin oxidoreductase subunit alpha: GFS33_05220; 2-oxoglutarate/2-oxoacid ferredoxin oxidoreductase subunit beta: GFS33_05215.
(2) Pyruvate => Phosphoenolpyruvate. ATP + Pyruvate + H2O <=> AMP + Phosphoenolpyruvate + Orthophosphate (R00199, EC 2.7.9.2). Catalysed by pyruvate, water dikinase: ppsA (GFS33_12880).
(3) Phosphoenolpyruvate => Oxaloacetate. Orthophosphate + Oxaloacetate <=> H2O + Phosphoenolpyruvate + CO2 (R00345, EC 4.1.1.31). Catalysed by phosphoenolpyruvate carboxylase: GFS33_07080.
(4) Oxaloacetate => (S)-Malate. (S)-Malate + NAD+ <=> Oxaloacetate + NADH + H+ (R00342, EC 1.1.1.37). Catalysed by malate dehydrogenase: GFS33_06345.
(5) (S)-Malate <=> Fumarate. (S)-Malate <=> Fumarate + H2O (R01082, EC 4.2.1.2). Catalysed by fumarate hydratase, class II: GFS33_11965.
(6) Fumarate <=> Succinate. Quinone + Succinate <=> Hydroquinone + Fumarate (R02164, EC 1.3.5.1). Catalysed by succinate dehydrogenase flavoprotein subunit: GFS33_08900; succinate dehydrogenase iron-sulfur subunit: GFS33_08895; succinate dehydrogenase cytochrome b subunit: GFS33_08890; succinate dehydrogenase subunit D: GFS33_08885.
(7) Succinate => Succinyl-CoA. ATP + Succinate + CoA <=> ADP + Orthophosphate + Succinyl-CoA (R00405, EC 6.2.1.5). Catalysed by succinyl-CoA synthetase alpha subunit: sucD (GFS33_08290).
(8) Succinyl-CoA => Succinate semialdehyde. Reaction R09280 (asd, GFS33_10785), as in step 10 of module M00375.
(9) Succinate semialdehyde => 4-Hydroxybutanoic acid. Reaction R09281 (GFS33_01010), as in step 11 of module M00375.
(10) 4-Hydroxybutanoic acid => 4-Hydroxybutyryl-CoA. Reaction R09279 (GFS33_10670), as in step 12 of module M00375.
(11) 4-Hydroxybutyryl-CoA => Crotonoyl-CoA. Reaction R10782 (GFS33_05550, GFS33_08205), as in step 13 of module M00375.
(12) Crotonoyl-CoA => (S)-3-Hydroxybutanoyl-CoA. Reaction R03026 (GFS33_08160, GFS33_04560, GFS33_04970), as in step 14 of module M00375.
(13) (S)-3-Hydroxybutanoyl-CoA => Acetoacetyl-CoA. Reaction R01975 (GFS33_08160, GFS33_04560, GFS33_04970), as in step 15 of module M00375.
(14) Acetoacetyl-CoA => Acetyl-CoA. Reaction R00238 (GFS33_04960, GFS33_06135, GFS33_08810, GFS33_09710, GFS33_11245, GFS33_11250, GFS33_00785), as in step 16 of module M00375.

Reductive citrate cycle (Arnon-Buchanan cycle) (module M00173, partly present):
(1) Acetyl-CoA => Pyruvate. Reaction R01196 (GFS33_05455, GFS33_07960, GFS33_05460, GFS33_07810, GFS33_07965, GFS33_05450, GFS33_07800, GFS33_07955, GFS33_05445, GFS33_07795, GFS33_05220, GFS33_05215), as in step 1 of module M00374.
(2) Pyruvate => Phosphoenolpyruvate. Reaction R00199 (ppsA), as in step 2 of module M00374.
(3) Phosphoenolpyruvate => Oxaloacetate. Reaction R00345 (GFS33_07080), as in step 3 of module M00374.
(4) Oxaloacetate => (S)-Malate. Reaction R00342 (GFS33_06345), as in step 4 of module M00374.
(5) (S)-Malate <=> Fumarate. Reaction R01082 (GFS33_11965), as in step 5 of module M00374.
(6) Fumarate <=> Succinate. Reaction R02164 (GFS33_08900, GFS33_08895, GFS33_08890, GFS33_08885), as in step 6 of module M00374.
(7) Succinate => Succinyl-CoA. Reaction R00405 (sucD), as in step 7 of module M00374.
(8) Succinyl-CoA => 2-Oxoglutarate. 2 Reduced ferredoxin + Succinyl-CoA + CO2 + 2 H+ <=> 2 Oxidized ferredoxin + 2-Oxoglutarate + CoA (R01197, EC 1.2.7.11, 1.2.7.3). Catalysed by 2-oxoglutarate/2-oxoacid ferredoxin oxidoreductase subunit alpha: GFS33_05220; 2-oxoglutarate/2-oxoacid ferredoxin oxidoreductase subunit beta: GFS33_05215.
(9) 2-Oxoglutarate => Isocitrate. Isocitrate + NADP+ <=> 2-Oxoglutarate + CO2 + NADPH + H+ (R00267, EC 1.1.1.42). Catalysed by isocitrate dehydrogenase: GFS33_06735.
(10) Isocitrate => cis-Aconitate. Isocitrate <=> cis-Aconitate + H2O (R01900, EC 4.2.1.3). Catalysed by aconitate hydratase: acnA (GFS33_11890).
(11) cis-Aconitate => Citrate. Citrate <=> cis-Aconitate + H2O (R01325, EC 4.2.1.3). Catalysed by aconitate hydratase: acnA.
(12) Citrate => (3S)-Citryl-CoA. Reaction R01322. No gene is listed for this step.
(13) (3S)-Citryl-CoA => Oxaloacetate + Acetyl-CoA. Reaction R00354. No gene is listed for this step.

Further reactions:
- Acetate => Acetyl-CoA. ATP + Acetate + CoA <=> AMP + Diphosphate + Acetyl-CoA (R00235, EC 6.2.1.1). Catalysed by acetyl-CoA synthetase: acs (GFS33_05025), GFS33_06900, GFS33_09660, GFS33_09680, GFS33_11095, GFS33_11145, GFS33_11235, GFS33_11280.

Compounds on the reference map, across all species:
CO2; Pyruvate; Acetyl-CoA; 2-Oxoglutarate; Acetate; Oxaloacetate; Succinate; Glyoxylate; Formate; Phosphoenolpyruvate; Malonyl-CoA; Succinyl-CoA; Propanoyl-CoA; Tetrahydrofolate; Fumarate; 5,10-Methylenetetrahydrofolate; (S)-Malate; Citrate; 3-Oxopropanoate; Acetyl phosphate; Succinate semialdehyde; 10-Formyltetrahydrofolate; CO; HCO3-; Isocitrate; Acetoacetyl-CoA; cis-Aconitate; 5-Methyltetrahydrofolate; 5,10-Methenyltetrahydrofolate; (3S)-Citryl-CoA; (S)-Methylmalonyl-CoA; Crotonoyl-CoA; Propenoyl-CoA; 4-Hydroxybutanoic acid; (3S)-Citramalyl-CoA; 3-Hydroxypropanoate; (S)-3-Hydroxybutanoyl-CoA; (R)-Methylmalonyl-CoA; L-Malyl-CoA; 3-Hydroxypropionyl-CoA; L-erythro-3-Methylmalyl-CoA; 2-Methylfumaryl-CoA; 4-Hydroxybutyryl-CoA; 3-Methylfumaryl-CoA

Modules complete in this genome:
- Hydroxypropionate-hydroxybutylate cycle (M00375)

Related pathways:
- Carbon fixation by Calvin cycle
